# Lipid metabolism > lipid degradation > fatty acid degradation > auxiliary degradation activities > dodecenoyl-CoA isomerase

Organism: Salvia bowleyana
Source: MapMan bin assignment (PLAZA 5.0)

Genes assigned to this bin (6):
SalBow3G2541, SalBow5G2367, SalBow5G1653, SalBow5G5442, SalBow5G3329, SalBow5G3246

Identifier: 5.7.3.5.1
Parent bin: Lipid metabolism > lipid degradation > fatty acid degradation > auxiliary degradation activities
